Organism: Schrenkiella parvula
Source: MapMan bin assignment (PLAZA 5.0)

Genes assigned to this bin (1):
- Sp5g10950

MapMan bin: Protein biosynthesis > ribosome biogenesis > small ribosomal subunit (SSU) > SSU processome > pre-40S ribosomal subunit nuclear export > protein kinase (RIO2)
Identifier: 17.1.3.2.2.3
Parent bin: Protein biosynthesis > ribosome biogenesis > small ribosomal subunit (SSU) > SSU processome > pre-40S ribosomal subunit nuclear export
